One subsystem of EMBL GEMs Acinetobacter ursingii DSM 16037 CIP 107286, a genome-scale metabolic model of Acinetobacter ursingii DSM 16037 CIP 107286: 3 reactions and 3 genes.
The model file names no subsystems; reactions are grouped by the subsystem or pathway that their identifiers have in BiGG, VMH, KEGG or MetaCyc, so a group may be only a fragment of its pathway.

reaction | equation | compartment | EC | gene rule | PMID
ACP1 FMN | FMN + H2O -> Phosphate + Riboflavin | cytosol | 3.1.3.2 | WP_004989503.1 | -
GTP cyclohydrolase II | GTP + 3 H2O -> Formate + 2 H+ + Diphosphate + 2 5 Diamino 6 hydroxy 4 5 phosphoribosylamino pyrimidine | cytosol | - | WP_004985274.1 or WP_004986032.1 | -
Diaminohydroxyphosphoribosylaminopyrimidine deaminase | H+ + H2O + 2 5 Diamino 6 hydroxy 4 5 phosphoribosylamino pyrimidine -> 5-Amino-6-(5'-phosphoribosylamino)uracil + Ammonium | cytosol | - | - | -

Subsystem: Riboflavin metabolism